L-cysteine biosynthesis III (from L-homocysteine)

Organism: Zea mays P39
Source: MaizeGDB_E2P2_P39 E2P2 pathway table (computationally predicted pathway/genome database)
The source copy stores no step order; order and directions below are inferred from shared metabolites.

Steps:
1. L-homocysteine + L-serine <=> H2O + L-cystathionine (EC 4.2.1.22; CYSTATHIONINE-BETA-SYNTHASE-RXN)
   enzyme: cystathionine beta-synthase, encoded by Zm00040ab009300
2. 2-iminobutanoate + H2O => 2-oxobutanoate + ammonium (EC 3.5.99.10; RXN-15123; spontaneous)
   enzyme: 2-iminobutanoate/2-iminopropanoate deaminase, encoded by Zm00040ab343660

Genes (2): Zm00040ab009300, Zm00040ab343660

Identifier: HOMOCYSDEGR-PWY
Synonyms: L-homocysteine degradation
Pathway class: L-cysteine Biosynthesis; L-homocysteine Degradation
Linked pathways: L-serine -> L-serine biosynthesis I
Evidence in the reference record: computational
